Gluconeogenesis in Tetradesmus obliquus

Class: Carbohydrate biosynthesis. Proteins placed by automatic annotation (unreviewed entries).

Member: biotin carboxylase (EC 6.3.4.14). Genes: BQ4739_LOCUS18008 (A0A383WJM6)
  N(6)-biotinyl-L-lysyl-[protein] + hydrogencarbonate + ATP = N(6)-carboxybiotinyl-L-lysyl-[protein] + ADP + phosphate + H(+) [RHEA:13501]
Member: phosphoenolpyruvate carboxykinase (ATP) (EC 4.1.1.49). Genes: BQ4739_LOCUS3374 (A0A383VC95), BQ4739_LOCUS18310 (A0A383WLD9)
  oxaloacetate + ATP = phosphoenolpyruvate + ADP + CO2 [RHEA:18617]
